# Sulfoquinovose metabolism - Dolichospermum heterosporum
KEGG pathway dht00566
Organism: Dolichospermum heterosporum (Prokaryotes > Bacteria > Cyanobacteriota > Dolichospermum)
Derived from the reference map by orthology, which does not show that the pathway is active here.
Only part of this genome's gene assignments is listed here.

Reactions
* UDP-glucose => UDP-6-sulfoquinovose. UDP-glucose + Sulfite <=> UDP-6-sulfoquinovose + H2O (R05775, EC 3.13.1.1). Catalysed by UDP-sulfoquinovose synthase: NG743_09055.
